MapMan bin: RNA biosynthesis > transcriptional regulation (part 1 of 2)
Species: Fragaria vesca
Database: MapMan bin assignment (PLAZA 5.0)
Identifier: 15.5
Parent bin: RNA biosynthesis
Child terms with annotated genes: RNA biosynthesis > transcriptional regulation > C2C2 transcription factor superfamily (69); RNA biosynthesis > transcriptional regulation > transcription factor (E2F) (5); RNA biosynthesis > transcriptional regulation > transcription factor (EIL) (5); RNA biosynthesis > transcriptional regulation > transcription factor (GRAS) (54); RNA biosynthesis > transcriptional regulation > transcription factor (HSF) (18); RNA biosynthesis > transcriptional regulation > transcription factor (MADS/AGL) (84); RNA biosynthesis > transcriptional regulation > transcription factor (C2H2-ZF) (85); RNA biosynthesis > transcriptional regulation > transcription factor (C3H-ZF) (34); RNA biosynthesis > transcriptional regulation > transcription factor (NAC) (128); RNA biosynthesis > transcriptional regulation > transcription factor (SBP) (15); RNA biosynthesis > transcriptional regulation > transcription factor (TCP) (19); RNA biosynthesis > transcriptional regulation > MYB  transcription factor superfamily (180); RNA biosynthesis > transcriptional regulation > transcription factor (Trihelix) (24); RNA biosynthesis > transcriptional regulation > transcription factor (TUB) (8); RNA biosynthesis > transcriptional regulation > WRKY transcription factor activity (68); RNA biosynthesis > transcriptional regulation > transcription factor (ARR-B) (8); RNA biosynthesis > transcriptional regulation > transcription factor (AS2/LOB) (35); RNA biosynthesis > transcriptional regulation > transcription factor (ARID) (6); RNA biosynthesis > transcriptional regulation > transcription factor (CAMTA) (5); RNA biosynthesis > transcriptional regulation > transcription factor (ELF3) (2); RNA biosynthesis > transcriptional regulation > transcription factor (GeBP) (6); RNA biosynthesis > transcriptional regulation > transcription factor (PHD) (8); RNA biosynthesis > transcriptional regulation > Homeobox  transcription factor superfamily (90); RNA biosynthesis > transcriptional regulation > transcription factor (bHLH) (132); RNA biosynthesis > transcriptional regulation > transcription factor (S1Fa) (1); RNA biosynthesis > transcriptional regulation > transcription factor (BBR/BPC) (3); RNA biosynthesis > transcriptional regulation > transcription factor (BSD) (8); RNA biosynthesis > transcriptional regulation > transcription factor (VOZ) (2); RNA biosynthesis > transcriptional regulation > transcription factor (OFP) (14); RNA biosynthesis > transcriptional regulation > phosphatase-type transcription factor (DBP) (7); RNA biosynthesis > transcriptional regulation > transcription factor (BZR) (7); RNA biosynthesis > transcriptional regulation > transcription factor (LFY) (3); RNA biosynthesis > transcriptional regulation > transcription factor (LIM) (6); RNA biosynthesis > transcriptional regulation > bZIP  transcription factor superfamily (60); RNA biosynthesis > transcriptional regulation > transcription factor (HRT) (3); RNA biosynthesis > transcriptional regulation > transcription factor (PLATZ) (11); RNA biosynthesis > transcriptional regulation > transcription factor (ULT) (1); RNA biosynthesis > transcriptional regulation > transcription factor (TIFY) (11); RNA biosynthesis > transcriptional regulation > transcription factor (FRS/FRF) (106); RNA biosynthesis > transcriptional regulation > transcription factor (SRS) (5); RNA biosynthesis > transcriptional regulation > transcription factor (SAP) (1); RNA biosynthesis > transcriptional regulation > transcription factor (HUA2) (2); RNA biosynthesis > transcriptional regulation > transcription factor (DPB3) (2); RNA biosynthesis > transcriptional regulation > NF-Y transcription factor complex (24); RNA biosynthesis > transcriptional regulation > B3  transcription factor superfamily (58); RNA biosynthesis > transcriptional regulation > GRF-GIF transcription factor complex (12); RNA biosynthesis > transcriptional regulation > transcriptional repression (28); RNA biosynthesis > transcriptional regulation > transcriptional co-activator (BET/GTE) (8); RNA biosynthesis > transcriptional regulation > transcriptional co-activator (P15) (3); RNA biosynthesis > transcriptional regulation > transcriptional co-regulator (Pirin) (2); RNA biosynthesis > transcriptional regulation > NIN-like  transcription factor superfamily (9); RNA biosynthesis > transcriptional regulation > AP2/ERF  transcription factor superfamily (115); RNA biosynthesis > transcriptional regulation > AHL transcription factor superfamily (19); RNA biosynthesis > transcriptional regulation > transcription factor (TCX/CPP) (6)

RNA biosynthesis > transcriptional regulation > C2C2 transcription factor superfamily (69):
FvH4_1g03040 FvH4_1g07390 FvH4_1g12110 FvH4_1g12220 FvH4_1g13230 FvH4_1g14790 FvH4_1g14970 FvH4_1g19310 FvH4_1g26920 FvH4_2g10070 FvH4_2g10220 FvH4_2g11520 FvH4_2g14390 FvH4_2g24910 FvH4_2g31930 FvH4_2g35450 FvH4_2g38990 FvH4_2g40660 FvH4_2g41420 FvH4_3g04730 FvH4_3g07790 FvH4_3g08890 FvH4_3g08900 FvH4_3g17750 FvH4_3g26130
FvH4_3g31980 FvH4_3g33660 FvH4_3g35790 FvH4_3g39550 FvH4_3g44220 FvH4_3g44240 FvH4_4g05560 FvH4_4g05580 FvH4_4g07270 FvH4_4g08980 FvH4_4g10930 FvH4_4g19260 FvH4_4g23090 FvH4_4g26550 FvH4_4g27390 FvH4_4g29650 FvH4_4g31210 FvH4_4g32910 FvH4_5g00320 FvH4_5g05330 FvH4_5g11410 FvH4_5g12150 FvH4_5g13390 FvH4_5g14830 FvH4_5g20240
FvH4_5g34490 FvH4_5g34500 FvH4_6g07120 FvH4_6g14000 FvH4_6g20401 FvH4_6g24780 FvH4_6g32190 FvH4_6g32990 FvH4_6g37790 FvH4_6g40380 FvH4_6g43570 FvH4_6g45860 FvH4_6g48270 FvH4_7g10740 FvH4_7g11260 FvH4_7g17000 FvH4_7g19340 FvH4_7g22180 FvH4_7g32170

RNA biosynthesis > transcriptional regulation > transcription factor (E2F) (5):
FvH4_2g38580, FvH4_3g21790, FvH4_5g16330, FvH4_6g19970, FvH4_3g25990

RNA biosynthesis > transcriptional regulation > transcription factor (EIL) (5):
FvH4_1g21280, FvH4_1g28720, FvH4_3g43580, FvH4_7g04852, FvH4_7g04940

RNA biosynthesis > transcriptional regulation > transcription factor (GRAS) (54):
FvH4_1g17690 FvH4_5g39080 FvH4_7g02290 FvH4_2g26540 FvH4_3g36661 FvH4_3g36690 FvH4_3g36711 FvH4_3g36580 FvH4_2g04140 FvH4_4g34110 FvH4_3g36540 FvH4_3g36680 FvH4_3g21580 FvH4_3g36730 FvH4_3g36641 FvH4_3g00670 FvH4_3g36662 FvH4_4g24820 FvH4_3g36700 FvH4_5g17360 FvH4_5g39090 FvH4_7g22720 FvH4_2g15030 FvH4_1g23430 FvH4_3g36720
FvH4_3g36670 FvH4_6g39610 FvH4_5g01550 FvH4_3g41310 FvH4_1g04080 FvH4_3g36691 FvH4_6g13520 FvH4_1g13740 FvH4_7g06460 FvH4_3g36570 FvH4_7g11120 FvH4_6g53920 FvH4_2g12280 FvH4_7g06470 FvH4_6g10950 FvH4_7g30100 FvH4_2g21170 FvH4_5g00020 FvH4_6g41200 FvH4_6g09040 FvH4_5g07610 FvH4_1g17370 FvH4_6g10940 FvH4_3g36630 FvH4_1g13400
FvH4_6g43780 FvH4_3g14680 FvH4_3g24030 FvH4_3g36660

RNA biosynthesis > transcriptional regulation > transcription factor (HSF) (18):
FvH4_1g04810, FvH4_1g07800, FvH4_1g16030, FvH4_2g23000, FvH4_2g31690, FvH4_2g34260, FvH4_3g07170, FvH4_3g09340, FvH4_3g16090, FvH4_4g01180, FvH4_4g13230, FvH4_4g33360, FvH4_5g01770, FvH4_5g22720, FvH4_6g17890, FvH4_6g24120, FvH4_6g27900, FvH4_7g29190

RNA biosynthesis > transcriptional regulation > transcription factor (MADS/AGL) (84):
- FvH4_5g35400
- FvH4_3g36320
- FvH4_5g01240
- FvH4_7g01990
- FvH4_7g28690
- FvH4_6g35390
- FvH4_1g19710
- FvH4_7g12670
- FvH4_3g12460
- FvH4_5g32190
- FvH4_2g11353
- FvH4_5g32850
- FvH4_5g34080
- FvH4_4g29610
- FvH4_7g28740
- FvH4_7g29460
- FvH4_4g08001
- FvH4_5g38110
- FvH4_5g08530
- FvH4_3g06720
- FvH4_6g46410
- FvH4_4g19210
- FvH4_1g02960
- FvH4_1g18960
- FvH4_2g40280
- FvH4_7g09730
- FvH4_5g13500
- FvH4_2g27520
- FvH4_6g08570
- FvH4_4g31160
- FvH4_5g21500
- FvH4_6g32050
- FvH4_3g02880
- FvH4_4g20680
- FvH4_6g07481
- FvH4_6g27190
- FvH4_6g53741
- FvH4_6g03620
- FvH4_2g27630
- FvH4_6g24141
- FvH4_7g04141
- FvH4_6g43410
- FvH4_6g46801
- FvH4_3g11290
- FvH4_2g27870
- FvH4_3g14511
- FvH4_6g03640
- FvH4_4g27110
- FvH4_2g27860
- FvH4_6g21170
- FvH4_3g05940
- FvH4_7g02110
- FvH4_5g27070
- FvH4_2g02270
- FvH4_3g33170
- FvH4_2g31102
- FvH4_2g23771
- FvH4_3g19300
- FvH4_6g35690
- FvH4_5g29232
- FvH4_5g14780
- FvH4_6g08460
- FvH4_5g34740
- FvH4_2g03020
- FvH4_6g19060
- FvH4_4g35860
- FvH4_1g12260
- FvH4_4g29600
- FvH4_2g02230
- FvH4_5g05030
- FvH4_6g46420
- FvH4_6g53490
- FvH4_5g32540
- FvH4_7g12700
- FvH4_2g38970
- FvH4_3g03630
- FvH4_7g01720
- FvH4_6g50720
- FvH4_2g03030
- FvH4_6g37880
- FvH4_4g27440
- FvH4_1g19110
- FvH4_6g21070
- FvH4_4g07700

RNA biosynthesis > transcriptional regulation > transcription factor (C2H2-ZF) (85):
- FvH4_1g13710
- FvH4_1g16970
- FvH4_1g20670
- FvH4_2g04120
- FvH4_2g04790
- FvH4_2g07960
- FvH4_2g07970
- FvH4_2g12260
- FvH4_2g16630
- FvH4_2g19520
- FvH4_2g22030
- FvH4_2g22040
- FvH4_2g22950
- FvH4_2g26340
- FvH4_2g31720
- FvH4_2g33250
- FvH4_2g34000
- FvH4_2g38560
- FvH4_2g40030
- FvH4_2g40850
- FvH4_3g07600
- FvH4_3g12221
- FvH4_3g12940
- FvH4_3g21630
- FvH4_3g24680
- FvH4_3g30580
- FvH4_3g30610
- FvH4_3g32700
- FvH4_3g35020
- FvH4_3g35040
- FvH4_3g35050
- FvH4_3g36951
- FvH4_3g38290
- FvH4_3g41600
- FvH4_3g43040
- FvH4_4g03020
- FvH4_4g09320
- FvH4_4g12011
- FvH4_4g19283
- FvH4_4g27020
- FvH4_4g28010
- FvH4_4g30350
- FvH4_4g33120
- FvH4_4g35130
- FvH4_4g35830
- FvH4_4g36040
- FvH4_4g36050
- FvH4_5g00180
- FvH4_5g00630
- FvH4_5g07330
- FvH4_5g14270
- FvH4_5g14274
- FvH4_5g17840
- FvH4_5g19030
- FvH4_5g21910
- FvH4_5g21930
- FvH4_5g37050
- FvH4_6g00510
- FvH4_6g06270
- FvH4_6g08350
- FvH4_6g13130
- FvH4_6g13150
- FvH4_6g14410
- FvH4_6g14411
- FvH4_6g15390
- FvH4_6g15680
- FvH4_6g16820
- FvH4_6g21760
- FvH4_6g23170
- FvH4_6g26760
- FvH4_6g28840
- FvH4_6g33550
- FvH4_6g47240
- FvH4_6g51080
- FvH4_6g52420
- FvH4_7g03760
- FvH4_7g04251
- FvH4_7g10970
- FvH4_7g10990
- FvH4_7g18360
- FvH4_7g21880
- FvH4_7g23040
- FvH4_7g27290
- FvH4_7g29860
- FvH4_c6g00070

RNA biosynthesis > transcriptional regulation > transcription factor (C3H-ZF) (34):
FvH4_6g00570, FvH4_3g44210, FvH4_7g01970, FvH4_7g28880, FvH4_4g11300, FvH4_1g24100, FvH4_2g38810, FvH4_4g17640, FvH4_3g32530, FvH4_5g22400, FvH4_1g07770, FvH4_4g05980, FvH4_7g20460, FvH4_2g41350, FvH4_3g13640, FvH4_2g24990, FvH4_3g28430, FvH4_1g11990, FvH4_5g26190, FvH4_6g40900, FvH4_6g15130, FvH4_3g29280, FvH4_1g03610, FvH4_3g24070, FvH4_4g26520,
FvH4_6g22430, FvH4_5g07100, FvH4_1g07540, FvH4_3g13621, FvH4_6g43530, FvH4_3g28410, FvH4_2g11580, FvH4_3g08810, FvH4_6g42010

RNA biosynthesis > transcriptional regulation > transcription factor (NAC) (128):
FvH4_1g06530, FvH4_1g09330, FvH4_1g12050, FvH4_1g25150, FvH4_1g27330, FvH4_1g27900, FvH4_2g00240, FvH4_2g12690, FvH4_2g13320, FvH4_2g13330, FvH4_2g16180, FvH4_2g18880, FvH4_2g21280, FvH4_2g27430, FvH4_2g34070, FvH4_2g34080, FvH4_2g36350, FvH4_2g40240, FvH4_3g03540, FvH4_3g04630, FvH4_3g08490, FvH4_3g11860, FvH4_3g13550, FvH4_3g13980, FvH4_3g15610,
FvH4_3g16040, FvH4_3g16910, FvH4_3g17012, FvH4_3g18170, FvH4_3g18460, FvH4_3g18930, FvH4_3g18940, FvH4_3g19410, FvH4_3g20690, FvH4_3g20700, FvH4_3g25200, FvH4_3g25470, FvH4_3g25560, FvH4_3g25830, FvH4_3g28570, FvH4_3g32720, FvH4_3g36290, FvH4_4g12410, FvH4_4g23130, FvH4_4g28090, FvH4_4g30290, FvH4_4g31070, FvH4_4g31420, FvH4_5g00351, FvH4_5g05980,
FvH4_5g09000, FvH4_5g10350, FvH4_5g10690, FvH4_5g12090, FvH4_5g14080, FvH4_5g14170, FvH4_5g14670, FvH4_5g18130, FvH4_5g21670, FvH4_5g25360, FvH4_5g25510, FvH4_5g25960, FvH4_5g27330, FvH4_5g27470, FvH4_5g27620, FvH4_5g27760, FvH4_5g27770, FvH4_5g29430, FvH4_5g29460, FvH4_5g29860, FvH4_5g30540, FvH4_5g30580, FvH4_5g30600, FvH4_5g31040, FvH4_5g31090,
FvH4_5g34450, FvH4_5g34902, FvH4_5g35252, FvH4_5g35290, FvH4_5g37342, FvH4_5g37880, FvH4_5g37900, FvH4_6g05730, FvH4_6g05740, FvH4_6g06070, FvH4_6g07970, FvH4_6g15670, FvH4_6g17240, FvH4_6g19430, FvH4_6g23460, FvH4_6g23470, FvH4_6g24230, FvH4_6g26310, FvH4_6g26330, FvH4_6g26730, FvH4_6g33050, FvH4_6g38750, FvH4_6g39190, FvH4_6g39200, FvH4_6g39580,
FvH4_6g39600, FvH4_6g40020, FvH4_6g46670, FvH4_6g47070, FvH4_6g48120, FvH4_6g48740, FvH4_6g51360, FvH4_6g51660, FvH4_6g54000, FvH4_7g01350, FvH4_7g06500, FvH4_7g06501, FvH4_7g06570, FvH4_7g11470, FvH4_7g12150, FvH4_7g17540, FvH4_7g17550, FvH4_7g17950, FvH4_7g18000, FvH4_7g18010, FvH4_7g18020, FvH4_7g18070, FvH4_7g18200, FvH4_7g18210, FvH4_7g18250,
FvH4_7g18260, FvH4_7g27750, FvH4_7g33070

RNA biosynthesis > transcriptional regulation > transcription factor (SBP) (15):
- FvH4_4g16910
- FvH4_7g10640
- FvH4_6g22640
- FvH4_5g08580
- FvH4_6g26530
- FvH4_4g23520
- FvH4_5g13520
- FvH4_4g21420
- FvH4_7g10680
- FvH4_3g19650
- FvH4_4g29640
- FvH4_5g26510
- FvH4_4g23650
- FvH4_6g53760
- FvH4_3g08880

RNA biosynthesis > transcriptional regulation > transcription factor (TCP) (19):
FvH4_3g08160, FvH4_5g15150, FvH4_5g13710, FvH4_7g12810, FvH4_4g28170, FvH4_3g05220, FvH4_3g18740, FvH4_5g01340, FvH4_3g31470, FvH4_6g16170, FvH4_5g12710, FvH4_6g46730, FvH4_3g31480, FvH4_6g45410, FvH4_6g27030, FvH4_6g53830, FvH4_7g28770, FvH4_4g31520, FvH4_4g06720

RNA biosynthesis > transcriptional regulation > MYB  transcription factor superfamily (180):
FvH4_6g48110, FvH4_5g03110, FvH4_6g46323, FvH4_6g13640, FvH4_4g20750, FvH4_7g24730, FvH4_6g43450, FvH4_6g06380, FvH4_4g05070, FvH4_5g17970, FvH4_5g22990, FvH4_5g14660, FvH4_5g19500, FvH4_7g13850, FvH4_3g28890, FvH4_2g05210, FvH4_2g31060, FvH4_2g32440, FvH4_4g09030, FvH4_2g06880, FvH4_3g38150, FvH4_4g31000, FvH4_5g00480, FvH4_7g23750, FvH4_7g31070,
FvH4_7g23990, FvH4_3g00080, FvH4_1g18500, FvH4_1g13110, FvH4_4g32290, FvH4_6g22540, FvH4_5g22510, FvH4_2g21500, FvH4_6g08620, FvH4_7g04470, FvH4_4g03610, FvH4_4g31660, FvH4_3g00070, FvH4_3g13230, FvH4_6g43080, FvH4_6g16660, FvH4_5g21280, FvH4_6g38680, FvH4_7g27910, FvH4_5g32460, FvH4_1g23150, FvH4_7g01020, FvH4_2g39660, FvH4_3g22970, FvH4_6g12440,
FvH4_2g31090, FvH4_1g29710, FvH4_3g45450, FvH4_6g13670, FvH4_6g40170, FvH4_3g14050, FvH4_5g16170, FvH4_6g11361, FvH4_2g08980, FvH4_4g37210, FvH4_7g15140, FvH4_6g26660, FvH4_4g35340, FvH4_2g31190, FvH4_2g32340, FvH4_1g26720, FvH4_6g15160, FvH4_1g15470, FvH4_7g06630, FvH4_5g17120, FvH4_6g51000, FvH4_7g29420, FvH4_2g31100, FvH4_5g15900, FvH4_5g39550,
FvH4_6g16480, FvH4_5g01790, FvH4_7g24880, FvH4_1g25630, FvH4_1g20680, FvH4_5g34820, FvH4_4g31190, FvH4_6g34670, FvH4_1g29370, FvH4_1g22020, FvH4_6g52440, FvH4_5g32320, FvH4_5g14970, FvH4_4g27090, FvH4_5g05280, FvH4_5g06070, FvH4_5g19400, FvH4_5g37310, FvH4_6g46440, FvH4_3g30950, FvH4_6g44400, FvH4_5g11430, FvH4_2g32022, FvH4_4g19310, FvH4_5g04380,
FvH4_6g11000, FvH4_2g20730, FvH4_7g13470, FvH4_4g27990, FvH4_6g48630, FvH4_1g27990, FvH4_5g12670, FvH4_5g24440, FvH4_5g18100, FvH4_3g38310, FvH4_2g36040, FvH4_6g08190, FvH4_4g31230, FvH4_3g03780, FvH4_6g44340, FvH4_2g39750, FvH4_1g26340, FvH4_2g31080, FvH4_2g01320, FvH4_5g05420, FvH4_3g41840, FvH4_6g32950, FvH4_5g14661, FvH4_4g35980, FvH4_7g30300,
FvH4_6g11950, FvH4_7g34130, FvH4_5g03100, FvH4_7g17850, FvH4_1g13280, FvH4_6g44350, FvH4_3g01830, FvH4_6g45380, FvH4_3g03680, FvH4_5g22410, FvH4_5g21140, FvH4_2g15040, FvH4_5g17780, FvH4_6g36430, FvH4_7g09670, FvH4_6g01670, FvH4_1g08370, FvH4_5g11930, FvH4_7g16170, FvH4_6g32340, FvH4_2g33810, FvH4_4g15780, FvH4_2g31020, FvH4_3g15320, FvH4_4g02450,
FvH4_7g16990, FvH4_7g08710, FvH4_1g07170, FvH4_5g15200, FvH4_6g34650, FvH4_2g38350, FvH4_5g34660, FvH4_6g33830, FvH4_6g50930, FvH4_1g30290, FvH4_6g49630, FvH4_1g15450, FvH4_1g08390, FvH4_5g27870, FvH4_5g23660, FvH4_2g35010, FvH4_2g40620, FvH4_3g13990, FvH4_3g16530, FvH4_1g16770, FvH4_2g36950, FvH4_2g31070, FvH4_6g16260, FvH4_3g22960, FvH4_1g04130,
FvH4_1g22040, FvH4_2g08910, FvH4_5g17111, FvH4_1g10080, FvH4_7g26850

RNA biosynthesis > transcriptional regulation > transcription factor (Trihelix) (24):
FvH4_7g03380 FvH4_7g09240 FvH4_6g17990 FvH4_6g17490 FvH4_1g05150 FvH4_6g52740 FvH4_3g00330 FvH4_6g03310 FvH4_2g13850 FvH4_6g31095 FvH4_2g31050 FvH4_3g07760 FvH4_5g20390 FvH4_4g24610 FvH4_7g05970 FvH4_6g35290 FvH4_2g18920 FvH4_1g23600 FvH4_5g24280 FvH4_6g11330 FvH4_5g10140 FvH4_7g24800 FvH4_5g20450 FvH4_2g13840

RNA biosynthesis > transcriptional regulation > transcription factor (TUB) (8):
- FvH4_1g13070
- FvH4_2g13720
- FvH4_2g24790
- FvH4_2g39640
- FvH4_3g18250
- FvH4_4g17170
- FvH4_5g30230
- FvH4_6g28190

RNA biosynthesis > transcriptional regulation > WRKY transcription factor activity (68):
FvH4_1g00960, FvH4_1g16480, FvH4_1g22820, FvH4_1g23082, FvH4_1g26200, FvH4_1g26980, FvH4_2g22300, FvH4_2g31400, FvH4_2g33920, FvH4_2g36730, FvH4_2g41060, FvH4_2g41070, FvH4_3g01700, FvH4_3g06200, FvH4_3g07360, FvH4_3g09030, FvH4_3g11140, FvH4_3g19800, FvH4_3g23150, FvH4_3g24010, FvH4_3g39850, FvH4_3g41430, FvH4_3g45810, FvH4_4g06830, FvH4_4g20230,
FvH4_4g21960, FvH4_4g23480, FvH4_4g30360, FvH4_4g30640, FvH4_4g31790, FvH4_5g03210, FvH4_5g04370, FvH4_5g08610, FvH4_5g15340, FvH4_5g29820, FvH4_5g36700, FvH4_5g39060, FvH4_6g00500, FvH4_6g01690, FvH4_6g02660, FvH4_6g09650, FvH4_6g09710, FvH4_6g09730, FvH4_6g09740, FvH4_6g09750, FvH4_6g09760, FvH4_6g10510, FvH4_6g13470, FvH4_6g15050, FvH4_6g27740,
FvH4_6g28650, FvH4_6g38370, FvH4_6g41210, FvH4_6g42870, FvH4_6g47800, FvH4_6g49140, FvH4_6g53770, FvH4_7g10440, FvH4_7g11550, FvH4_7g15350, FvH4_7g15430, FvH4_7g16150, FvH4_7g26020, FvH4_7g26030, FvH4_7g26071, FvH4_7g28550, FvH4_7g30460, FvH4_7g31050

RNA biosynthesis > transcriptional regulation > transcription factor (ARR-B) (8):
- FvH4_7g28980
- FvH4_4g19230
- FvH4_7g07970
- FvH4_4g24870
- FvH4_2g40890
- FvH4_1g01300
- FvH4_6g29050
- FvH4_4g33470

RNA biosynthesis > transcriptional regulation > transcription factor (AS2/LOB) (35):
FvH4_3g15570, FvH4_7g22920, FvH4_7g20130, FvH4_3g39540, FvH4_2g33260, FvH4_3g11810, FvH4_5g15770, FvH4_2g04090, FvH4_7g25110, FvH4_6g49430, FvH4_7g28990, FvH4_6g51300, FvH4_1g15510, FvH4_3g04950, FvH4_4g27380, FvH4_3g40200, FvH4_7g01090, FvH4_2g21970, FvH4_7g11980, FvH4_1g07590, FvH4_6g00042, FvH4_6g26950, FvH4_7g11990, FvH4_2g31770, FvH4_6g45150,
FvH4_2g21940, FvH4_2g21950, FvH4_6g33490, FvH4_5g05970, FvH4_2g31780, FvH4_1g17380, FvH4_3g08300, FvH4_3g33510, FvH4_7g25580, FvH4_7g24810

RNA biosynthesis > transcriptional regulation > transcription factor (ARID) (6):
- FvH4_1g09750
- FvH4_2g17130
- FvH4_5g02760
- FvH4_5g02771
- FvH4_5g29710
- FvH4_7g14740

RNA biosynthesis > transcriptional regulation > transcription factor (CAMTA) (5):
FvH4_1g20721, FvH4_4g23551, FvH4_1g20730, FvH4_5g27670, FvH4_4g19400

RNA biosynthesis > transcriptional regulation > transcription factor (ELF3) (2):
FvH4_6g32780, FvH4_2g32300

RNA biosynthesis > transcriptional regulation > transcription factor (GeBP) (6):
- FvH4_1g25320
- FvH4_3g02930
- FvH4_5g33230
